A KEGG organism pathway
Organism: Candidatus Rhabdochlamydia porcellionis (Prokaryotes > Bacteria > Chlamydiota > Rhabdochlamydia)
Projected from a reference pathway through KEGG orthologs, so not all of it need apply to this organism.

## Reactions
Acetyl-CoA => Malonyl-CoA. ATP + Acetyl-CoA + HCO3- <=> ADP + Orthophosphate + Malonyl-CoA (R00742, EC 6.4.1.2). Catalysed by acetyl-CoA carboxylase, biotin carboxylase subunit: RHAB15C_0000923; acetyl-CoA carboxylase carboxyl transferase subunit alpha: RHAB15C_0000821; acetyl-CoA carboxylase carboxyl transferase subunit beta: RHAB15C_0000283; acetyl-CoA carboxylase biotin carboxyl carrier protein: RHAB15C_0000924.
Succinate <=> Fumarate. Quinone + Succinate <=> Hydroquinone + Fumarate (R02164, EC 1.3.5.1). Catalysed by succinate dehydrogenase flavoprotein subunit: RHAB15C_0000086; succinate dehydrogenase iron-sulfur subunit: RHAB15C_0000087; succinate dehydrogenase cytochrome b subunit: RHAB15C_0000085.
Fumarate <=> (S)-Malate. (S)-Malate <=> Fumarate + H2O (R01082, EC 4.2.1.2). Catalysed by fumarate hydratase, class II: RHAB15C_0000479.
Oxaloacetate => (S)-Malate. (S)-Malate + NAD+ <=> Oxaloacetate + NADH + H+ (R00342, EC 1.1.1.37). Catalysed by malate dehydrogenase: RHAB15C_0000902.
Succinate => Succinyl-CoA. ATP + Succinate + CoA <=> ADP + Orthophosphate + Succinyl-CoA (R00405, EC 6.2.1.5). Catalysed by succinyl-CoA synthetase alpha subunit: RHAB15C_0000401; succinyl-CoA synthetase beta subunit: RHAB15C_0000400.
2-Oxoglutarate => Isocitrate. Isocitrate + NADP+ <=> 2-Oxoglutarate + CO2 + NADPH + H+ (R00267, EC 1.1.1.42). Catalysed by isocitrate dehydrogenase: RHAB15C_0001127.
Isocitrate => cis-Aconitate. Isocitrate <=> cis-Aconitate + H2O (R01900, EC 4.2.1.3). Catalysed by aconitate hydratase A / 2-methylisocitrate dehydratase: RHAB15C_0001027.
cis-Aconitate => Citrate. Citrate <=> cis-Aconitate + H2O (R01325, EC 4.2.1.3). Catalysed by aconitate hydratase A / 2-methylisocitrate dehydratase: RHAB15C_0001027.
10-Formyltetrahydrofolate => 5,10-Methenyltetrahydrofolate. 5,10-Methenyltetrahydrofolate + H2O <=> 10-Formyltetrahydrofolate + H+ (R01655, EC 3.5.4.9). Catalysed by methylenetetrahydrofolate dehydrogenase (NADP+) / methenyltetrahydrofolate cyclohydrolase: RHAB15C_0000621.
5,10-Methenyltetrahydrofolate => 5,10-Methylenetetrahydrofolate. 5,10-Methylenetetrahydrofolate + NADP+ <=> 5,10-Methenyltetrahydrofolate + NADPH (R01220, EC 1.5.1.5). Catalysed by methylenetetrahydrofolate dehydrogenase (NADP+) / methenyltetrahydrofolate cyclohydrolase: RHAB15C_0000621.

## Compounds on the reference map, across all species
CO2; Pyruvate; Acetyl-CoA; 2-Oxoglutarate; Acetate; Oxaloacetate; Succinate; Glyoxylate; Formate; Phosphoenolpyruvate; Malonyl-CoA; Succinyl-CoA; Propanoyl-CoA; Tetrahydrofolate; Fumarate; 5,10-Methylenetetrahydrofolate; (S)-Malate; Citrate; 3-Oxopropanoate; Acetyl phosphate; Succinate semialdehyde; 10-Formyltetrahydrofolate; CO; HCO3-; Isocitrate; Acetoacetyl-CoA; cis-Aconitate; 5-Methyltetrahydrofolate; 5,10-Methenyltetrahydrofolate; (3S)-Citryl-CoA; (S)-Methylmalonyl-CoA; Crotonoyl-CoA; Propenoyl-CoA; 4-Hydroxybutanoic acid; (3S)-Citramalyl-CoA; 3-Hydroxypropanoate; (S)-3-Hydroxybutanoyl-CoA; (R)-Methylmalonyl-CoA; L-Malyl-CoA; 3-Hydroxypropionyl-CoA; L-erythro-3-Methylmalyl-CoA; 2-Methylfumaryl-CoA; 4-Hydroxybutyryl-CoA; 3-Methylfumaryl-CoA

The pathway described above: Carbon fixation pathways in prokaryotes - Candidatus Rhabdochlamydia porcellionis
KEGG pathway rpor00720
Class: Metabolism > Energy metabolism

Carbon fixation is an important pathway for autotrophs living in various environments. Plants and cyanobacteria fix CO2 as organic compounds using solar energy mainly by the reductive pentose phosphate cycle (also called Calvin cycle, Calvin-Benson cycle, or Calvin-Benson-Bassham cycle). There are, at least, five additional carbon fixation pathways known to exist in autotrophic bacteria and archaea, which differ in reducing compounds, energy source, and oxygen sensitivity of enzymes. (i) The reductive citric acid cycle (Arnon-Buchanan cycle) is found in microaerophiles and anaerobes, such as green sulfur bacteria. In one complete turn of this cycle, four molecules of CO2 are fixed by the enzymes that are sensitive to oxygen, resulting in the production of one molecule of oxaloacetate, which is itself an intermediate of the cycle. (ii) The reductive acetyl-CoA pathway (Wood-Ljungdahl pathway) is found in strictly anaerobic bacteria and archaea (Proteobacteria, Planctomycetes, Spirochaetes, and Euryarchaeota), some of which are methane-forming. A bifunctional enzyme, carbon monoxide dehydrogenase/acetyl-CoA synthase, catalyzes the reactions from CO2 to CO and from CO2 to a methyl group, and then to generate acetyl-CoA. (iii) The 3-hydroxypropionate bicycle is found in some green non-sulphur bacteria of the family Chloroflexaceae. In one complete turn of this bicycle, three molecules of bicarbonate are converted into one molecule of pyruvate. In addition, this bicycle provides the secondary benefit of useful intermediates for biosynthesis: acetyl-CoA, glyoxylate, and succinyl-CoA. (iv) The hydroxypropionate-hydroxybutyrate cycle is found in aerobic Crenarchaeota, Acidianus, Metallosphaera, and Sulfolobales. Some of the intermediates and the carboxylation reactions are the same as in the 3-hydroxypropionate bicycle. One complete turn of this cycle generates two molecules of acetyl-CoA, one of which is reutilized in the the cycle and the other is removed for cell material biosynthesis. (v) The dicarboxylate-hydroxybutyrate cycle was named after its intermediates: succinate (a kind of dicarboxylate) and hydroxybutyrate. This cycle has been found only in Ignicoccus hospitals, a strictly anaerobic hyperthermophilic archaea. Recent genome study suggests that this cycle may exist in Desulfurococcales (to which Ignicoccus belongs) and Thermoproteales (a taxon close to the origin of archaea). The first half of the cycle, from acetyl-CoA to succinate-CoA, corresponds to the reductive citric acid cycle and the latter half of the cycle, from succinate-CoA to two molecules of acetyl-CoA, corresponds to the hydroxypropionate-hydroxybutyrate cycle.

## Related pathways
Carbon fixation by Calvin cycle
